RNA processing > messenger ribonucleoparticle (mRNP) export > TREX/THO mRNP trafficking complex > THO subcomplex > component THOC5
Populus trichocarpa, MapMan bin assignment (PLAZA 5.0)

Identifier: 16.10.1.1.4
Parent bin: RNA processing > messenger ribonucleoparticle (mRNP) export > TREX/THO mRNP trafficking complex > THO subcomplex

Genes assigned to this bin (2):
- LOC7464925 (THO complex subunit 5B)
- Potri.002G125300
